Organism: Aureimonas ureilytica. Proteins placed by automatic annotation (unreviewed entries).

Sub-pathway: L-seryl-tRNA(Sec) from L-serine and tRNA(Sec)
Step 1 of 1: serine--tRNA ligase (EC 6.1.1.11). Genes: serS (NS365_00105, A0A147DB43)
  tRNA(Sec) + L-serine + ATP = L-seryl-tRNA(Sec) + AMP + diphosphate + H(+) [RHEA:42580]
  tRNA(Ser) + L-serine + ATP = L-seryl-tRNA(Ser) + AMP + diphosphate + H(+) [RHEA:12292]

Pathway: selenocysteinyl-tRNA(Sec) biosynthesis (aminoacyl-trna biosynthesis) in Aureimonas ureilytica.
